Organism: Suttonella ornithocola. Proteins placed by automatic annotation (unreviewed entries).

Sub-pathway: chorismate from D-erythrose 4-phosphate and phosphoenolpyruvate
Step 1 of 7: 3-deoxy-7-phosphoheptulonate synthase (EC 2.5.1.54). Genes: aroF (NCTC13337_00952, A0A380MRC3), aroG (NCTC13337_01649, A0A380MTJ2)
  D-erythrose 4-phosphate + phosphoenolpyruvate + H2O = 7-phospho-2-dehydro-3-deoxy-D-arabino-heptonate + phosphate [RHEA:14717]
Step 2 of 7: 3-dehydroquinate synthase (EC 4.2.3.4). Genes: aroB (NCTC13337_01046, A0A380MRV1)
  7-phospho-2-dehydro-3-deoxy-D-arabino-heptonate = 3-dehydroquinate + phosphate [RHEA:21968]
Step 3 of 7: 3-dehydroquinate dehydratase (EC 4.2.1.10). Genes: aroQ (NCTC13337_00120, A0A380MLP3)
  3-dehydroquinate = 3-dehydroshikimate + H2O [RHEA:21096]
Step 4 of 7: shikimate dehydrogenase (NADP(+)) (EC 1.1.1.25). Genes: aroE (NCTC13337_01621, A0A380MTB9)
  shikimate + NADP(+) = 3-dehydroshikimate + NADPH + H(+) [RHEA:17737]
Step 5 of 7: shikimate kinase (EC 2.7.1.71). Genes: aroK (NCTC13337_01583, A0A380MUC6)
  shikimate + ATP = 3-phosphoshikimate + ADP + H(+) [RHEA:13121]
Step 6 of 7: 3-phosphoshikimate 1-carboxyvinyltransferase (EC 2.5.1.19). Genes: aroA (NCTC13337_00928, A0A380MQ69)
  3-phosphoshikimate + phosphoenolpyruvate = 5-O-(1-carboxyvinyl)-3-phosphoshikimate + phosphate [RHEA:21256]
Step 7 of 7: chorismate synthase (EC 4.2.3.5). Genes: aroC (NCTC13337_02368, A0A380MZK7)
  5-O-(1-carboxyvinyl)-3-phosphoshikimate = chorismate + phosphate [RHEA:21020]

Pathway: chorismate biosynthesis (metabolic intermediate biosynthesis) in Suttonella ornithocola.
